# Mitophagy - animal - Psittacula echo (Mauritius parakeet)
KEGG pathway pech04137
Organism: Psittacula echo (Mauritius parakeet) (Eukaryotes > Animals > Birds > Psittaciformes)
The steps and any description are KEGG's general ones. This genome's genes are matched to them by orthology.
Only part of this genome's gene assignments is listed here.
Class: Cellular Processes > Transport and catabolism

Interactions and regulation (reference wiring, genes placed by orthology):
* AMFR activates the complex of RPS27A + MFN1/FKBP8 by ubiquitination.
* TRAF2 activates the complex of RPS27A + MFN1/FKBP8 by ubiquitination.
* BCL2L1 inhibits PGAM5.
* ULK1 activates BNIP3 by phosphorylation.
* BNIP3 binds GABARAPL1/GABARAPL2/GABARAP.
* EIF2AK3 phosphorylates EIF2S1.
* RRAS2 indirectly activates HIF1A.
* HIF1A induces expression of BNIP3.
* FKBP8 binds GABARAPL1/GABARAPL2/GABARAP.
* NLRX1 binds GABARAPL1/GABARAPL2/GABARAP.
* MTX2/MTX1/MTX3 binds GABARAPL1/GABARAPL2/GABARAP.
* RABGEF1 activates RAB5A/RAB5B.

Genes:
* RPS27A (308219792): ubiquitin-small subunit ribosomal protein S27Ae [K02977]
* TRAF2 (308227661): TNF receptor-associated factor 2 [K03173; EC 2.3.2.27]
* EIF2S1 (308222294): translation initiation factor 2 subunit 1 [K03237]
* MAPK8 (308222410): mitogen-activated protein kinase 8/9/10 (c-Jun N-terminal kinase) [K04440; EC 2.7.11.24]
* MAPK9 (308225825): mitogen-activated protein kinase 8/9/10 (c-Jun N-terminal kinase) [K04440; EC 2.7.11.24]
* MAPK10 (308229739): mitogen-activated protein kinase 8/9/10 (c-Jun N-terminal kinase) [K04440; EC 2.7.11.24]
* BCL2L1 (308226265): Bcl-2-like 1 (apoptosis regulator Bcl-X) [K04570]
* RRAS2 (308220792): Ras-related protein R-Ras2 [K07830]
* RAB5A (308232971): Ras-related protein Rab-5A [K07887]
* RAB5B (308230723): Ras-related protein Rab-5B [K07888]
* HIF1A (308220912): hypoxia-inducible factor 1 alpha [K08268]
* BECN1 (308229268): beclin [K08334]
* GABARAPL1 (308220422): GABA(A) receptor-associated protein [K08341]
* GABARAPL2 (308232446): GABA(A) receptor-associated protein [K08341]
* GABARAP (308232736): GABA(A) receptor-associated protein [K08341]
* EIF2AK3 (308222652): eukaryotic translation initiation factor 2-alpha kinase 3 [K08860; EC 2.7.11.1]
* MITF (308225173): microphthalmia-associated transcription factor [K09455]
* FKBP8 (308229767): FK506-binding protein 8 [K09574; EC 5.2.1.8]
* AMFR (308231784): E3 ubiquitin-protein ligase AMFR [K10636; EC 2.3.2.36]
* USP8 (308225666): ubiquitin carboxyl-terminal hydrolase 8 [K11839; EC 3.4.19.12]
* NLRX1 (308228308): NLR family member X1 [K12653]
* VCP (308231847): transitional endoplasmic reticulum ATPase [K13525]
* BNIP3 (308223108): BCL2/adenovirus E1B 19 kDa protein-interacting protein 3 [K15464]
* PGAM5 (308226820): serine/threonine-protein phosphatase PGAM5 [K15637; EC 3.1.3.16]
* MTX2 (308222438): metaxin [K17776]
* MTX1 (308230306): metaxin [K17776]
* MTX3 (308231586): metaxin [K17776]
* ATG9A (308222448): autophagy-related protein 9 [K17907]
* ATG9B (308233077): autophagy-related protein 9 [K17907]
* RABGEF1 (308227457): Rab5 GDP/GTP exchange factor [K20131]
* MON1A (308225132): vacuolar fusion protein MON1 [K20195]
* MON1B (308230787): vacuolar fusion protein MON1 [K20195]
* MFN1 (308223708): mitofusin 1 [K21356; EC 3.6.5.-]
* ULK1 (308226838): serine/threonine-protein kinase ULK1 [K21357; EC 2.7.11.1]
* CCZ1 (308221892): vacuolar fusion protein CCZ1, animal type [K27045]
